Ethanolamine degradation in Gordonia otitidis NBRC 100426

Class: Amine and polyamine degradation. Proteins placed by automatic annotation (unreviewed entries).

Member: ethanolamine ammonia-lyase (EC 4.3.1.7). Genes: eutB (GOOTI_179_00050, H5TQE1), eutC (GOOTI_179_00060, H5TQE2)
  ethanolamine = acetaldehyde + NH4(+) [RHEA:15313]
